One subsystem of EMBL GEMs Actinobaculum massiliense FC3, a genome-scale metabolic model of Actinobaculum massiliense FC3: 4 reactions and 4 genes.
The model file names no subsystems; reactions are grouped by the subsystem or pathway that their identifiers have in BiGG, VMH, KEGG or MetaCyc, so a group may be only a fragment of its pathway.

1. Malic enzyme (NADP), EC 1.1.1.40
   L-Malate + NADP+ → CO2 + NADPH + Pyruvate  (cytosol)
   Genes: WP_007000540.1

2. Inorganic diphosphatase, EC 3.6.1.1
   H2O + Diphosphate → H+ + 2 Phosphate  (cytosol)
   Genes: WP_007001341.1 or WP_051014171.1

3. Inorganic triphosphatase, EC 3.6.1.25
   H2O + Inorganic triphosphate → H+ + Phosphate + Diphosphate  (cytosol)
   Genes: WP_007001341.1

4. Phosphoenolpyruvate carboxylase, EC 4.1.1.31
   CO2 + H2O + Phosphoenolpyruvate → H+ + Oxaloacetate + Phosphate  (cytosol)
   Genes: WP_007001773.1

Subsystem: Anaplerotic Reactions